Organism: Fusarium langsethiae. Proteins placed by automatic annotation (unreviewed entries).

Sub-pathway: D-ribose 5-phosphate from D-ribulose 5-phosphate (non-oxidative stage)
Step 1 of 1: ribose-5-phosphate isomerase (EC 5.3.1.6). Genes: FLAG1_04391 (A0A0M9EYU6)
  aldehydo-D-ribose 5-phosphate = D-ribulose 5-phosphate [RHEA:14657]

Sub-pathway: D-glyceraldehyde 3-phosphate and beta-D-fructose 6-phosphate from D-ribose 5-phosphate and D-xylulose 5-phosphate (non-oxidative stage)
Step 2 of 3: transaldolase (EC 2.2.1.2). Genes: FLAG1_06768 (A0A0N0V6B7), FLAG1_04699 (A0A0N1J2S8)
  D-sedoheptulose 7-phosphate + D-glyceraldehyde 3-phosphate = D-erythrose 4-phosphate + beta-D-fructose 6-phosphate [RHEA:17053]

Sub-pathway: D-ribulose 5-phosphate from D-glucose 6-phosphate (oxidative stage)
Step 1 of 3: glucose-6-phosphate dehydrogenase (NADP(+)) (EC 1.1.1.49); glucose-6-phosphate dehydrogenase [NAD(P)(+)] (EC 1.1.1.363). Genes: FLAG1_04225 (A0A0M9EZE1)
  D-glucose 6-phosphate + NADP(+) = 6-phospho-D-glucono-1,5-lactone + NADPH + H(+) [RHEA:15841]
Step 2 of 3: 6-phosphogluconolactonase (EC 3.1.1.31). Genes: FLAG1_00135 (A0A0M9F6J4)
  6-phospho-D-glucono-1,5-lactone + H2O = 6-phospho-D-gluconate + H(+) [RHEA:12556]
Step 3 of 3: phosphogluconate dehydrogenase (NADP(+)-dependent, decarboxylating) (EC 1.1.1.44). Genes: FLAG1_02937 (A0A0M9F1M1)
  6-phospho-D-gluconate + NADP(+) = D-ribulose 5-phosphate + CO2 + NADPH [RHEA:10116]

Sub-pathway: D-xylulose 5-phosphate from D-ribulose 5-phosphate (non-oxidative stage)
Step 1 of 1: ribulose-phosphate 3-epimerase (EC 5.1.3.1). Genes: FLAG1_00334 (A0A0M9F5X7)
  D-ribulose 5-phosphate = D-xylulose 5-phosphate [RHEA:13677]

Not placed at a step:
Other members. Genes: FLAG1_08108 (A0A0N0V5W4)

Pathway: pentose phosphate pathway (carbohydrate degradation) in Fusarium langsethiae.
